Organism: Oryza sativa Kitaake
Source: MapMan bin assignment (PLAZA 5.0)

NAD-dependent (3):
OsKitaake08g018600, OsKitaake02g235700, OsKitaake04g176300

NADP-dependent (1):
OsKitaake08g167000

MapMan bin: Cellular respiration > glycolysis > cytosolic glycolysis > glyceraldehyde 3-phosphate dehydrogenase activities
Identifier: 2.1.1.4
Parent bin: Cellular respiration > glycolysis > cytosolic glycolysis
Child terms with annotated genes: Cellular respiration > glycolysis > cytosolic glycolysis > glyceraldehyde 3-phosphate dehydrogenase activities > NAD-dependent glyceraldehyde 3-phosphate dehydrogenase (3); Cellular respiration > glycolysis > cytosolic glycolysis > glyceraldehyde 3-phosphate dehydrogenase activities > NADP-dependent glyceraldehyde 3-phosphate dehydrogenase (1)
